MapMan bin: Protein biosynthesis > ribosome biogenesis > rRNA biosynthesis > RNA helicase (ROK1)
Species: Gossypium hirsutum
Database: MapMan bin assignment (PLAZA 5.0)
Identifier: 17.1.1.6
Parent bin: Protein biosynthesis > ribosome biogenesis > rRNA biosynthesis

Genes assigned to this bin (3):
- Gohir.A11G324700
- Gohir.D11G343900
- Gohir.D02G151500
